A KEGG organism pathway
Organism: Mastomys coucha (southern multimammate mouse) (Eukaryotes > Animals > Mammals > Rodents)
Derived from the reference map by orthology, which does not show that the pathway is active here.

[Reaction sequence 1]
1. Acetyl-CoA <=> Acetoacetyl-CoA. 2 Acetyl-CoA <=> CoA + Acetoacetyl-CoA (R00238, EC 2.3.1.9). Catalysed by acetyl-CoA C-acetyltransferase: Acat2 (116077243), Acat1 (116072582).
2. Acetoacetyl-CoA + Acetyl-CoA => (S)-3-Hydroxy-3-methylglutaryl-CoA. (S)-3-Hydroxy-3-methylglutaryl-CoA + CoA <=> Acetyl-CoA + H2O + Acetoacetyl-CoA (R01978, EC 2.3.3.10). Catalysed by hydroxymethylglutaryl-CoA synthase: Hmgcs1 (116083158), Hmgcs2 (116093489).
3. (S)-3-Hydroxy-3-methylglutaryl-CoA => (R)-Mevalonate. (R)-Mevalonate + CoA + 2 NADP+ <=> (S)-3-Hydroxy-3-methylglutaryl-CoA + 2 NADPH + 2 H+ (R02082, EC 1.1.1.34). Catalysed by hydroxymethylglutaryl-CoA reductase (NADPH): Hmgcr (116083242).
4. (R)-Mevalonate => (R)-5-Phosphomevalonate. ATP + (R)-Mevalonate <=> ADP + (R)-5-Phosphomevalonate (R02245, EC 2.7.1.36). Catalysed by mevalonate kinase: Mvk (116068222).
5. (R)-5-Phosphomevalonate => (R)-5-Diphosphomevalonate. ATP + (R)-5-Phosphomevalonate <=> ADP + (R)-5-Diphosphomevalonate (R03245, EC 2.7.4.2). Catalysed by phosphomevalonate kinase: Pmvk (116093184).
6. (R)-5-Diphosphomevalonate => Isopentenyl diphosphate. ATP + (R)-5-Diphosphomevalonate <=> ADP + Orthophosphate + Isopentenyl diphosphate + CO2 (R01121, EC 4.1.1.33). Catalysed by diphosphomevalonate decarboxylase: Mvd (116070331).
7. Isopentenyl diphosphate <=> Dimethylallyl diphosphate (R01123, EC 5.3.3.2). Catalysed by isopentenyl-diphosphate Delta-isomerase: 116082245, 116082496, 116082593.

[Reaction sequence 2 (genes listed for only part of it)]
1. Dimethylallyl diphosphate + Isopentenyl diphosphate => Geranyl diphosphate. Dimethylallyl diphosphate + Isopentenyl diphosphate <=> Diphosphate + Geranyl diphosphate (R01658, EC 2.5.1.1). Catalysed by farnesyl diphosphate synthase: Fdps (116093150).
2. Geranyl diphosphate + Isopentenyl diphosphate => trans,trans-Farnesyl diphosphate. Geranyl diphosphate + Isopentenyl diphosphate <=> Diphosphate + trans,trans-Farnesyl diphosphate (R02003, EC 2.5.1.10). Catalysed by farnesyl diphosphate synthase: Fdps.
3. trans,trans-Farnesyl diphosphate + Isopentenyl diphosphate => Geranylgeranyl diphosphate. Reaction R02061. No gene is listed for this step.

[Further reactions]
* trans,trans-Farnesyl diphosphate => ditrans,polycis-Polyprenyl diphosphate. trans,trans-Farnesyl diphosphate + n Isopentenyl diphosphate <=> ditrans,polycis-Polyprenyl diphosphate + n Diphosphate (R05556, EC 2.5.1.87). Catalysed by ditrans,polycis-polyprenyl diphosphate synthase: Dhdds (116096800); dehydrodolichyl diphosphate syntase complex subunit NUS1: Nus1 (116075428).
* trans,trans-Farnesyl diphosphate => all-trans-Decaprenyl diphosphate. trans,trans-Farnesyl diphosphate + 7 Isopentenyl diphosphate <=> all-trans-Decaprenyl diphosphate + 7 Diphosphate (R09249, EC 2.5.1.91). Catalysed by decaprenyl-diphosphate synthase subunit 1: Pdss1 (116089768); decaprenyl-diphosphate synthase subunit 2: Pdss2 (116075364).
* trans,trans-Farnesyl diphosphate => S-Farnesyl protein. trans,trans-Farnesyl diphosphate + Protein-cysteine <=> S-Farnesyl protein + Diphosphate (R09844, EC 2.5.1.58). Catalysed by protein farnesyltransferase subunit beta: Fntb (116080961); protein farnesyltransferase/geranylgeranyltransferase type-1 subunit alpha: Fnta (116069073).
* S-Farnesyl protein => Protein C-terminal S-farnesyl-L-cysteine. S-Farnesyl protein + H2O <=> Protein C-terminal S-farnesyl-L-cysteine + Peptide (R09845, EC 3.4.24.84). Catalysed by STE24 endopeptidase: Zmpste24 (116096560); intramembrane prenyl-peptidase: Rce1 (116103342).
* Protein C-terminal S-farnesyl-L-cysteine => Protein C-terminal S-farnesyl-L-cysteine methyl ester. S-Adenosyl-L-methionine + Protein C-terminal S-farnesyl-L-cysteine <=> S-Adenosyl-L-homocysteine + Protein C-terminal S-farnesyl-L-cysteine methyl ester (R04496, EC 2.1.1.100). Catalysed by protein-S-isoprenylcysteine O-methyltransferase: Icmt (116097095).
* Farnesylcysteine => 2-trans,6-trans-Farnesal. Farnesylcysteine + Oxygen + H2O <=> 2-trans,6-trans-Farnesal + L-Cysteine + Hydrogen peroxide (R09562, EC 1.8.3.5, 1.8.3.6). Catalysed by prenylcysteine oxidase / farnesylcysteine lyase: Pcyox1 (116099179).

[Compounds on the reference map, across all species]
Pyruvate; Acetyl-CoA; D-Glyceraldehyde 3-phosphate; Isopentenyl diphosphate; Dimethylallyl diphosphate; Acetoacetyl-CoA; Geranyl diphosphate; Geranylgeranyl diphosphate; (S)-3-Hydroxy-3-methylglutaryl-CoA; (R)-Mevalonate; trans,trans-Farnesyl diphosphate; (R)-5-Phosphomevalonate; (2E,6E)-Farnesol; (R)-5-Diphosphomevalonate; all-trans-Hexaprenyl diphosphate; cis-1,4-Polyisoprene; 2-trans,6-trans-Farnesal; all-trans-Nonaprenyl diphosphate; all-trans-Octaprenyl diphosphate; all-trans-Heptaprenyl diphosphate; Protein C-terminal S-farnesyl-L-cysteine; di-trans,poly-cis-Undecaprenyl diphosphate; Protein C-terminal S-farnesyl-L-cysteine methyl ester; Phytyl diphosphate; ditrans,polycis-Polyprenyl diphosphate; Polyprenol; 2-C-Methyl-D-erythritol 4-phosphate; 4-(Cytidine 5'-diphospho)-2-C-methyl-D-erythritol; 2-Phospho-4-(cytidine 5'-diphospho)-2-C-methyl-D-erythritol; 1-Deoxy-D-xylulose 5-phosphate; 2-C-Methyl-D-erythritol 2,4-cyclodiphosphate; 1-Hydroxy-2-methyl-2-butenyl 4-diphosphate; Isoprene; 2-cis,6-trans-Farnesyl diphosphate; all-trans-Decaprenyl diphosphate; trans,octacis-Decaprenyl diphosphate; Farnesylcysteine; 2-cis,6-cis-Farnesyl diphosphate; tritrans,heptacis-Undecaprenyl diphosphate; trans,polycis-Polyprenyl diphosphate; S-Farnesyl protein; trans,trans-Farnesyl phosphate; Isopentenyl phosphate; (R)-Mevalonate 3-phosphate; (R)-Mevalonate 3,5-bisphosphate; trans-Anhydromevalonate 5-phosphate

Name of this pathway: Terpenoid backbone biosynthesis - Mastomys coucha (southern multimammate mouse)
KEGG pathway mcoc00900
Class: Metabolism > Metabolism of terpenoids and polyketides

Terpenoids, also known as isoprenoids, are a large class of natural products consisting of isoprene (C5) units. There are two biosynthetic pathways, the mevalonate pathway and the non-mevalonate pathway or the MEP/DOXP pathway, for the terpenoid building blocks: isopentenyl diphosphate (IPP) and dimethylallyl diphosphate (DMAPP). The action of prenyltransferases then generates higher-order building blocks: geranyl diphosphate (GPP), farsenyl diphosphate (FPP), and geranylgeranyl diphosphate (GGPP), which are the precursors of monoterpenoids (C10), sesquiterpenoids (C15), and diterpenoids (C20), respectively. Condensation of these building blocks gives rise to the precursors of sterols (C30) and carotenoids (C40). The MEP/DOXP pathway is absent in higher animals and fungi, but in green plants the MEP/DOXP and mevalonate pathways co-exist in separate cellular compartments. The MEP/DOXP pathway, operating in the plastids, is responsible for the formation of essential oil monoterpenes and linalyl acetate, some sesquiterpenes, diterpenes, and carotenoids and phytol. The mevalonate pathway, operating in the cytosol, gives rise to triterpenes, sterols, and most sesquiterpenes.

[Modules complete in this genome]
* C5 isoprenoid biosynthesis, mevalonate pathway (M00095)

[Related pathways]
* Glycolysis / Gluconeogenesis; Steroid biosynthesis; Ubiquinone and other terpenoid-quinone biosynthesis; Cysteine and methionine metabolism; N-Glycan biosynthesis
